Pathway: Ascorbate and aldarate metabolism - Agrobacterium leguminum
KEGG pathway aleg00053
Organism: Agrobacterium leguminum (Prokaryotes > Bacteria > Alphaproteobacteria > Agrobacterium)
Derived from the reference map by orthology, which does not show that the pathway is active here.
Class: Metabolism > Carbohydrate metabolism

[UDP-GlcA/GalA biosynthesis, UDP-Glc => UDP-GlcA => UDP-GalA (module M00999, complete in this genome)]
(1) UDP-glucose => UDP-glucuronate. UDP-glucose + H2O + 2 NAD+ <=> UDP-glucuronate + 2 NADH + 2 H+ (R00286, EC 1.1.1.22). Catalysed by UDPglucose 6-dehydrogenase: CFBP4996_21815.
(2) UDP-glucuronate <=> UDP-D-galacturonate (R01385, EC 5.1.3.6). Catalysed by UDP-glucuronate 4-epimerase: CFBP4996_21810.

[Further reactions]
L-Gulonate <=> L-Gulono-1,4-lactone. L-Gulono-1,4-lactone + H2O <=> L-Gulonate (R02933, EC 3.1.1.17). Catalysed by gluconolactonase: CFBP4996_21265.
L-Galactose => L-Galactono-1,4-lactone. L-Galactose + NAD+ <=> L-Galactono-1,4-lactone + NADH + H+ (R07675, EC 1.1.1.122). Catalysed by D-threo-aldose 1-dehydrogenase: CFBP4996_12900.
D-Glucuronolactone <=> D-Glucarate. D-Glucuronolactone + NAD+ + 2 H2O <=> D-Glucarate + NADH + H+ (R02957, EC 1.2.1.3). Catalysed by aldehyde dehydrogenase (NAD+): CFBP4996_16615, CFBP4996_20545.
5-Dehydro-4-deoxy-D-glucarate <=> 2,5-Dioxopentanoate. 5-Dehydro-4-deoxy-D-glucarate <=> 2,5-Dioxopentanoate + H2O + CO2 (R02279, EC 4.2.1.41). Catalysed by 5-dehydro-4-deoxyglucarate dehydratase: kdgD (CFBP4996_14975).
2,5-Dioxopentanoate <=> 2-Oxoglutarate. 2,5-Dioxopentanoate + NADP+ + H2O <=> 2-Oxoglutarate + NADPH + H+ (R00264, EC 1.2.1.26, 1.2.1.3). Catalysed by aldehyde dehydrogenase (NAD+): CFBP4996_16615, CFBP4996_20545; 2,5-dioxopentanoate dehydrogenase: CFBP4996_15765.
D-Galacturonate => D-Galactaro-1,5-lactone. D-Galacturonate + NAD+ <=> D-Galactaro-1,5-lactone + NADH + H+ (R10841, EC 1.1.1.203). Catalysed by uronate dehydrogenase: CFBP4996_14990, CFBP4996_16450, CFBP4996_22260.
D-Galactaro-1,5-lactone <=> D-Galactaro-1,4-lactone (R10846, EC 5.4.1.4). Catalysed by D-galactarolactone isomerase: CFBP4996_14965.
D-Galactaro-1,4-lactone <=> 5-Dehydro-4-deoxy-D-glucarate (R10847, EC 5.5.1.27). Catalysed by D-galactarolactone cycloisomerase: CFBP4996_14970.
D-Galactarate <=> 5-Dehydro-4-deoxy-D-glucarate. D-Galactarate <=> 5-Dehydro-4-deoxy-D-glucarate + H2O (R05608, EC 4.2.1.42). Catalysed by L-talarate/galactarate dehydratase: CFBP4996_26775.
3-Dehydro-L-gulonate => 3-Dehydro-L-gulonate 6-phosphate. 3-Dehydro-L-gulonate + ATP <=> 3-Dehydro-L-gulonate 6-phosphate + ADP (R07127, EC 2.7.1.53). Catalysed by L-xylulokinase: CFBP4996_19445.

[Modules complete in this genome]
UDP-GlcA/GalA biosynthesis, UDP-Glc => UDP-GlcA => UDP-GalA (M00999)
